AGORA2 Acinetobacter baumannii LAC 4: Others
Organism: Acinetobacter baumannii LAC 4
4 reactions and 7 genes.

reaction | equation | compartment | EC | gene rule | PMID
MALDC: Malonate decarboxylase | Malonate + proton => Acetate + Carbon dioxide | cytosol | 4.1.1.89 | unknown genes and RR41_RS11385 and unknown gene and RR41_RS11395 and unknown gene and RR41_RS11390 | -
PRODTHLOX: NADPH protein-disulfide oxidoreductase | Nicotinamide adenine dinucleotide phosphate + Protein dithiol <=> proton + Nicotinamide adenine dinucleotide phosphate - reduced + Protein disulfide | cytosol | - | RR41_RS00770 | -
TCBO: Tricarballylate oxidase | Ubiquinone-8 + Tricarballylate => cis-Aconitate + Ubiquinol-8 | cytosol | - | RR41_RS15630 and RR41_RS15635 | -
TRDOXOX: Peptide-methionine thioredoxin-disulfide S-oxidoreductase | Water + Peptide-L-methionine + Oxidized thioredoxin <=> Peptide-L-methionine (R)-S-oxide + Reduced thioredoxin | cytosol | - | RR41_RS11540 | -

Genes: RR41_RS11385, RR41_RS11395, RR41_RS11390, RR41_RS00770, RR41_RS15630, RR41_RS15635, RR41_RS11540